Organism: Homo sapiens
Evidence: text mining, prediction, high-throughput screens or automatic expansion of pathway diagrams; not curated as such by hand

Text-mined or predicted regulation:
1. AR (Androgen receptor) regulates transcription of [this gene product] [HTRIdb, ReMap, DoRothEA confidence D; PMID 20610535]
2. TCF12 (Transcription factor 12) induces transcription of [this gene product] [ExTRI, ReMap, DoRothEA confidence D; PMID 21999571]
3. Transcription factors without a cited paper, each regulates transcription of [this gene product]: AHR, ARID3A, ATF1, ATF2, ATF3, ATF7, BACH1, BATF, BMAL1, CDX2, CEBPB, CEBPD, CEBPG, CREB1, CREB3, CREM, CUX1, EBF1, ELF3, ERG, ESRRA, FOSL1, FOSL2, FOXA2, FOXK2, FOXM1, FOXO1, FOXP1, GABPA, GATA1, GATA4, GATA6, GFI1B, GRHL2, GTF2B, HIF1A, HINFP, HMBOX1, HNF1B, IKZF1, IRF4, JUNB, JUND, KDM5B, KLF4, LEF1, MAFB, MAFF, MAFG, MAFK, MAX, MEF2A, MEF2B, MEIS2, MNT, MYC, NANOG, NCOA1, NCOA3, NFE2, NFE2L1, NFE2L2, NFIC, NME2, NR1H2, NR2F2, OTX2, PAX8, PBX2, PBX3, PDX1, PKNOX1, POU4F2, PPARG, PROX1, RELB, RUNX2, RUNX3, SIX2, SMAD1, SOX11, SP1, SP4, SPIB, SRF, STAT3, TCF7L2, TEAD4, TERF1, TFDP1, TP73, USF1, XBP1, YY1, ZEB2, ZNF143, ZNF165, ZNF217, ZNF24, ZNF318, ZNF584, ZNF589, ZNF644, ZNF750, ZNF83, ZNF92 [ReMap, DoRothEA confidence D]; ARNT, HOXB13, NR3C1, PGR, POU5F1, SMAD3, SOX10, STAT5A, TWIST1 [HOCOMOCO, ReMap, DoRothEA confidence C]; BCL6 [HOCOMOCO, JASPAR, ReMap, DoRothEA confidence C]; CEBPA, CTCF, ESR1, GATA2, MITF, SPI1, TAL1, TFAP2C, TP53 [PAZAR, ReMap, DoRothEA confidence B]; E2F1, EGR1, ETS1, PRDM14, VDR [PAZAR, DoRothEA confidence D]; EOMES, IRF9, JUN, MEF2C, ONECUT1, RELA, RXRA, SOX2, TBX21 [JASPAR, ReMap, DoRothEA confidence C]; FOS [JASPAR, PAZAR, ReMap, DoRothEA confidence B]; FOXA1 [ENCODE-proximal, PAZAR, ReMap, DoRothEA confidence B]; GATA3 [HOCOMOCO, PAZAR, ReMap, DoRothEA confidence B]; NCOA2, SOX6, TEAD1, TFAP2A [ARACNe-GTEx, ReMap, DoRothEA confidence C]; STAT1 [JASPAR, PAZAR, DoRothEA confidence C]

Target: ANK3
Identifier: Q12955
Protein name: Ankyrin-3